Organism: Candidatus Methylopumilus planktonicus. Proteins placed by automatic annotation (unreviewed entries).

Sub-pathway: (S)-dihydroorotate from bicarbonate
Step 1 of 3: carbamoyl-phosphate synthase (glutamine-hydrolyzing) (EC 6.3.5.5); glutaminase (EC 3.5.1.2). Genes: carA (BN1208_1037, A0A0D6EXD4)
  hydrogencarbonate + L-glutamine + 2 ATP + H2O = carbamoyl phosphate + L-glutamate + 2 ADP + phosphate + 2 H(+) [RHEA:18633]
  L-glutamine + H2O = L-glutamate + NH4(+) [RHEA:15889]
Step 1 of 3: carbamoyl-phosphate synthase (glutamine-hydrolyzing) (EC 6.3.5.5); carbamoyl-phosphate synthase (ammonia) (EC 6.3.4.16). Genes: carB (BN1208_1036, A0A0D6EWC5)
  hydrogencarbonate + L-glutamine + 2 ATP + H2O = carbamoyl phosphate + L-glutamate + 2 ADP + phosphate + 2 H(+) [RHEA:18633]
  hydrogencarbonate + NH4(+) + 2 ATP = carbamoyl phosphate + 2 ADP + phosphate + 2 H(+) [RHEA:18029]
Step 3 of 3: dihydroorotase (EC 3.5.2.3). Genes: pyrC (BN1208_1183, A0A0D6EXT2)
  (S)-dihydroorotate + H2O = N-carbamoyl-L-aspartate + H(+) [RHEA:24296]

Sub-pathway: orotate from (S)-dihydroorotate (quinone route)
Step 1 of 1: dihydroorotate dehydrogenase (quinone) (EC 1.3.5.2). Genes: pyrD (BN1208_1137, A0A0D6EXN5)
  (S)-dihydroorotate + a quinone = orotate + a quinol [RHEA:30187]

Sub-pathway: UMP from orotate
Step 1 of 2: orotate phosphoribosyltransferase (EC 2.4.2.10). Genes: pyrE (BN1208_1305, A0A0D6EWT5)
  orotidine 5'-phosphate + diphosphate = orotate + 5-phospho-alpha-D-ribose 1-diphosphate [RHEA:10380]
Step 2 of 2: orotidine-5'-phosphate decarboxylase (EC 4.1.1.23). Genes: pyrF (BN1208_0654, A0A0D6EUY9)
  orotidine 5'-phosphate + H(+) = UMP + CO2 [RHEA:11596]

Pathway: UMP biosynthesis via de novo pathway (pyrimidine metabolism) in Candidatus Methylopumilus planktonicus.
